# Peroxisome - Xanthobacter versatilis
KEGG pathway xau04146
Organism: Xanthobacter versatilis (Prokaryotes > Bacteria > Alphaproteobacteria > Xanthobacter)
Genes are placed on KEGG's reference pathway by orthology. The organism may not use every step.
Class: Cellular Processes > Transport and catabolism

Peroxisomes are essential organelles that play a key role in redox signalling and lipid homeostasis. They contribute to many crucial metabolic processes such as fatty acid oxidation, biosynthesis of ether lipids and free radical detoxification. The biogenesis of peroxisomes starts with the early peroxins PEX3, PEX16 and PEX19 and proceeds via several steps. The import of membrane proteins into peroxisomes needs PEX19 for recognition, targeting and insertion via docking at PEX3. Matrix proteins in the cytosol are recognized by peroxisomal targeting signals (PTS) and transported to the docking complex at the peroxisomal membrane. Peroxisomes' deficiencies lead to severe and often fatal inherited peroxisomal disorders (PD). PDs are usually classified in two groups. The first group is disorders of peroxisome biogenesis which include Zellweger syndrome, and the second group is single peroxisomal enzyme deficiencies.

Genes
* Xaut_3575: L-carnitine dehydratase/bile acid-inducible protein F [K01796; EC 5.1.99.4]
* Xaut_1006: AMP-dependent synthetase and ligase [K01897; EC 6.2.1.3]
* Xaut_1861: AMP-dependent synthetase and ligase [K01897; EC 6.2.1.3]
* Xaut_4440: AMP-dependent synthetase and ligase [K01897; EC 6.2.1.3]
* Xaut_5039: AMP-dependent synthetase and ligase [K01897; EC 6.2.1.3]
* Xaut_2627: NUDIX hydrolase [K03426; EC 3.6.1.22]
* Xaut_0519: Malonyl-CoA decarboxylase [K01578; EC 4.1.1.9]
* Xaut_4569: isocitrate dehydrogenase, NADP-dependent [K00031; EC 1.1.1.42]
* Xaut_1854: pyruvate carboxyltransferase [K01640; EC 4.1.3.4]
* Xaut_2321: Catalase [K03781; EC 1.11.1.6]
* Xaut_2922: superoxide dismutase copper/zinc binding [K04565; EC 1.15.1.1]
* Xaut_3319: Superoxide dismutase [K04564; EC 1.15.1.1]
